(S)-allantoin degradation in Vigna angularis var. angularis

Class: Nitrogen metabolism. Proteins placed by automatic annotation (unreviewed entries).

Sub-pathway: allantoate from (S)-allantoin
Step 1 of 1: allantoinase (EC 3.5.2.5). Genes: Vigan.05G040700 (VIGAN_05040700, A0A0S3S2L1), Vigan.05G040800 (VIGAN_05040800, A0A0S3S2L2)
  (S)-allantoin + H2O = allantoate + H(+) [RHEA:17029]
